Selenomonas dianae ATCC 43527
=============================

Carbohydrate-active enzymes of this genome, by CAZy family (locus or protein name [GenBank protein]).
Taxonomy ID: 135079
Lineage: cellular organisms; Bacteria; Bacillati; Bacillota; Negativicutes; Selenomonadales; Selenomonadaceae; Selenomonas
Glycoside Hydrolases (GH) in 16 proteins; GlycosylTransferases (GT) in 47 proteins; Polysaccharide Lyases (PL) in 1 proteins; Carbohydrate Esterases (CE) in 2 proteins; Carbohydrate-Binding Modules (CBM) in 2 proteins

GH1
  QU667_10525 [WLD82225.1]
GH2
  QU667_08235 [WLD81804.1]
GH13
  QU667_01740 [WLD82730.1]
  QU667_05960 (TreC) (fragment) [WLD81393.1]
  QU667_04580 (TreC) [WLD83244.1]
GH18
  QU667_06825 [WLD81551.1]
GH23
  QU667_09220 [WLD81986.1]
  QU667_08440 [WLD81842.1]
GH32
  QU667_02965 [WLD82949.1]
GH36
  QU667_08210 [WLD81799.1]
GH191
  QU667_01945 [WLD82767.1]
GHnc
  QU667_01495 [WLD82689.1]
  QU667_03920 [WLD83123.1]
GT2
  QU667_10025 [WLD82136.1]
  QU667_07550 [WLD81686.1]
  QU667_00910 [WLD82577.1]
  QU667_06835 [WLD83538.1]
  QU667_09580 [WLD82053.1]
  QU667_03520 [WLD83049.1]
  QU667_08340 [WLD81823.1]
  QU667_10760 [WLD82266.1]
  QU667_07510 [WLD81678.1]
  QU667_10750 [WLD82264.1]
  QU667_09915 [WLD82116.1]
  QU667_03645 [WLD83071.1]
  QU667_02090 [WLD82793.1]
  QU667_10020 [WLD82135.1]
  QU667_02430 [WLD82852.1]
GT2+GT2+GT2
  QU667_09920 [WLD82117.1]
GT2+GT2+GT4
  QU667_09900 [WLD82113.1]
GT4
  QU667_08920 [WLD81927.1]
  QU667_10740 [WLD82262.1]
  QU667_01930 (PelF) [WLD82764.1]
  QU667_10770 (fragment) [WLD82268.1]
  QU667_02480 [WLD82862.1]
GT5
  QU667_02725 (GlgA) [WLD82905.1]
GT9
  QU667_00875 [WLD82570.1]
  QU667_00870 (WaaF) [WLD82569.1]
  QU667_00880 [WLD82571.1]
GT11
  QU667_00700 [WLD82536.1]
GT19
  QU667_09340 (LpxB) [WLD82007.1]
GT26
  QU667_03630 [WLD83068.1]
GT28
  QU667_03485 [WLD83042.1]
  QU667_03870 (MurG) [WLD83114.1]
GT30
  QU667_09330 (LpxK) [WLD82005.1]
GT32
  QU667_10755 (fragment) [WLD82265.1]
GT35
  QU667_02715 [WLD82903.1]
GT41
  QU667_00235 [WLD82449.1]
  QU667_09910 [WLD82115.1]
  QU667_08040 [WLD81769.1]
  QU667_05745 [WLD83455.1]
GT51
  QU667_06765 [WLD81539.1]
  QU667_05455 [WLD83401.1]
GT111
  QU667_02425 [WLD82851.1]
GT119
  QU667_09160 [WLD81974.1]
  QU667_03710 [WLD83084.1]
  QU667_06775 (RodA) [WLD81541.1]
GT121
  QU667_00915 [WLD82578.1]
  QU667_09560 [WLD82049.1]
PLnc
  QU667_02495 [WLD82864.1]
CE9
  QU667_00275 (NagA) [WLD82457.1]
CE11
  QU667_09360 (LpxC) (fragment) [WLD82011.1]
CBM34+GH13+GH77
  QU667_02730 (MalQ) [WLD82906.1]
CBM48+GH13
  QU667_02720 (GlgB) [WLD82904.1]